Organism: Nakamurella panacisegetis. Proteins placed by automatic annotation (unreviewed entries).

Sub-pathway: protein N(6)-(lipoyl)lysine from octanoyl-[acyl-carrier-protein]
Step 1 of 2: lipoyl(octanoyl) transferase (EC 2.3.1.181). Genes: lipB (SAMN04515671_4411, A0A1H0T1D1)
  octanoyl-[ACP] + L-lysyl-[protein] = N(6)-octanoyl-L-lysyl-[protein] + holo-[ACP] + H(+) [RHEA:17665]
Step 2 of 2: lipoyl synthase (EC 2.8.1.8). Genes: lipA (SAMN04515671_4413, A0A1H0T2T3)
  [[Fe-S] cluster scaffold protein carrying a second [4Fe-4S](2+) cluster] + N(6)-octanoyl-L-lysyl-[protein] + 2 oxidized [2Fe-2S]-[ferredoxin] + 2 S-adenosyl-L-methionine + 4 H(+) = [[Fe-S] cluster scaffold protein] + N(6)-[(R)-dihydrolipoyl]-L-lysyl-[protein] + 4 Fe(3+) + 2 hydrogen sulfide + 2 5'-deoxyadenosine + 2 L-methionine + 2 reduced [2Fe-2S]-[ferredoxin] [RHEA:16585]

Pathway: protein lipoylation via endogenous pathway (protein modification) in Nakamurella panacisegetis.
